GPER1
Organism: Macaca mulatta
Protein name: G protein-coupled estrogen receptor 1

Ligands in cell-cell communication lists:
1. CCL18 (C-C motif chemokine 18): listed by ConnectomeDB2025; inferred from the human pair; PMID 32487604